One subsystem of Gut microbiome atlas model msp_2015, a genome-scale metabolic model of unclassified Phascolarctobacterium (metagenomic species pangenome msp_2015): 3 reactions.
The model file names no subsystems; reactions are grouped by the subsystem or pathway that their identifiers have in BiGG, VMH, KEGG or MetaCyc, so a group may be only a fragment of its pathway.

1. rxn07679, EC 4.2.1.17, 4.2.1.74
   H2O + trans-2-Enoyl-OPC8-CoA → 3-Hydroxy-OPC8-CoA  (cytosol)

2. rxn07683, EC 4.2.1.17, 4.2.1.74
   H2O + trans-2-Enoyl-OPC6-CoA → 3-Hydroxy-OPC6-CoA  (cytosol)

3. rxn07687, EC 4.2.1.17, 4.2.1.74
   H2O + trans-2-Enoyl-OPC4-CoA → 3-Hydroxy-OPC4-CoA  (cytosol)

Subsystem: alpha-Linolenic acid metabolism